Molybdopterin biosynthesis in Amycolatopsis bartoniae

Class: Cofactor biosynthesis. Proteins placed by automatic annotation (unreviewed entries).

Member: molybdopterin molybdotransferase (EC 2.10.1.1). Genes: moeA (GCM10017566_17060, A0A8H9IXV1), moeA (GCM10017566_54250, A0A8H9J1E0)
  adenylyl-molybdopterin + molybdate = Mo-molybdopterin + AMP + H(+) [RHEA:35047]
Member: GTP 3',8-cyclase (EC 4.1.99.22). Genes: moaA (GCM10017566_15370, A0A8H9M9Q2)
  GTP + AH2 + S-adenosyl-L-methionine = (8S)-3',8-cyclo-7,8-dihydroguanosine 5'-triphosphate + 5'-deoxyadenosine + L-methionine + A + H(+) [RHEA:49576]
Member: cyclic pyranopterin monophosphate synthase (EC 4.6.1.17). Genes: moaC (GCM10017566_15330, A0A8H9IRK7)
  (8S)-3',8-cyclo-7,8-dihydroguanosine 5'-triphosphate = cyclic pyranopterin phosphate + diphosphate [RHEA:49580]
Other members. Genes: moaB (GCM10017566_15340, A0A8H9ISY5)
